Organism: Kocuria rhizophila DC2201. Proteins placed by automatic annotation (unreviewed entries).

Sub-pathway: coproporphyrinogen-III from 5-aminolevulinate
Step 1 of 4: porphobilinogen synthase (EC 4.2.1.24). Genes: hemB (KRH_08550, B2GL26)
  2 5-aminolevulinate = porphobilinogen + 2 H2O + H(+) [RHEA:24064]
Step 2 of 4: hydroxymethylbilane synthase (EC 2.5.1.61). Genes: hemC (KRH_08530, B2GL24)
  4 porphobilinogen + H2O = hydroxymethylbilane + 4 NH4(+) [RHEA:13185]
Step 3 of 4: uroporphyrinogen-III synthase (EC 4.2.1.75). Genes: KRH_08540 (B2GL25)
  hydroxymethylbilane = uroporphyrinogen III + H2O [RHEA:18965]
Step 4 of 4: uroporphyrinogen decarboxylase (EC 4.1.1.37). Genes: hemE (KRH_08490, B2GL20)
  uroporphyrinogen III + 4 H(+) = coproporphyrinogen III + 4 CO2 [RHEA:19865]

Pathway: protoporphyrin-IX biosynthesis (porphyrin-containing compound metabolism) in Kocuria rhizophila DC2201.
